Photosynthesis > photophosphorylation > photosystem II > photosynthetic acclimation > regulatory phosphorylation > phosphatase (PBCP)
Physcomitrium patens, MapMan bin assignment (PLAZA 5.0)

Identifier: 1.1.1.5.1.4
Parent bin: Photosynthesis > photophosphorylation > photosystem II > photosynthetic acclimation > regulatory phosphorylation

Genes assigned to this bin (2):
- LOC112283630 (putative protein phosphatase 2C 26)
- LOC112288200 (putative protein phosphatase 2C 26)
